Metabolic network seed_Seed190485_4 of Xanthomonas campestris pv. campestris (strain ATCC 33913 / DSM 3586 / NCPPB 528 / LMG 568 / P 25): one group of reactions.

- 2-Phospho-D-glycerate 2,3-phosphomutase (rxn01106): (2R)-2-phosphoglycerate <=> (2R)-3-phosphoglycerate [cytoplasm]. Genes: peg.1021 or peg.2894
- Maltose alpha-D-glucosylmutase (rxn01134): D-maltose <=> alpha,alpha-trehalose [cytoplasm]. Genes: peg.149
- UDP-D-galactopyranose furanomutase (rxn00358): UDP-alpha-D-galactofuranose <=> UDP-alpha-D-galactose [cytoplasm]. Genes: peg.3960
- Chorismate pyruvatemutase (rxn01256): chorismate => prephenate [cytoplasm]. Genes: peg.613 or peg.1703
- L-Lysine 2,3-aminomutase (rxn00321): L-lysine <=> (3S)-3,6-diaminohexanoate [cytoplasm]. Genes: peg.2423
- D-mannose 6-phosphate 1,6-phosphomutase (rxn01329): alpha-D-mannose 1-phosphate <=> alpha-D-mannose 6-phosphate [cytoplasm]. Genes: peg.687 or peg.4126
- alpha-D-Glucose 1-phosphate 1,6-phosphomutase (rxn00704): D-glucose 6-phosphate <=> alpha-D-glucose 1-phosphate [cytoplasm]. Genes: peg.4126
- D-Glucosamine 1-phosphate 1,6-phosphomutase (rxn01485): alpha-D-glucosamine 6-phosphate <=> alpha-D-glucosamine 1-phosphate [cytoplasm]. Genes: peg.2704
- (S)-4-Amino-5-oxopentanoate 4,5-aminomutase (rxn01629): (S)-4-amino-5-oxopentanoate <=> 5-aminolevulinate [cytoplasm]. Genes: peg.3497

Group: Isomerases: intramolecular transferases (EC 5.4)
